C5-Branched dibasic acid metabolism - Streptomyces sediminicola SCSIO 75703
KEGG pathway ssel00660
Organism: Streptomyces sediminicola SCSIO 75703
Derived from the reference map by orthology, which does not show that the pathway is active here.
Only part of this genome's gene assignments is listed here.
Class: Metabolism > Carbohydrate metabolism

Reactions
- Pyruvate => (S)-2-Acetolactate. (S)-2-Acetolactate + CO2 <=> 2 Pyruvate (R00226, EC 2.2.1.6). Catalysed by acetolactate synthase I/III small subunit: ilvN (VM636_08905).
- Itaconate <=> Itaconyl-CoA. ATP + Itaconate + CoA <=> ADP + Orthophosphate + Itaconyl-CoA (R02404, EC 6.2.1.5). Catalysed by succinyl-CoA synthetase alpha subunit: sucD (VM636_11690), sucD (VM636_26525); succinyl-CoA synthetase beta subunit: sucC (VM636_11695), sucC (VM636_26520).
